Pathway: O-Antigen nucleotide sugar biosynthesis - Phormidium yuhuli
KEGG pathway pyh00541
Organism: Phormidium yuhuli (Prokaryotes > Bacteria > Cyanobacteriota > Phormidium)
Projected from a reference pathway through KEGG orthologs, so not all of it need apply to this organism.
Only part of this genome's gene assignments is listed here.
Class: Metabolism > Glycan biosynthesis and metabolism

## dTDP-L-Rha biosynthesis, Glc-1P => dTDP-L-Rha (module M00793, complete in this genome)
(1) D-Glucose 1-phosphate => dTDP-glucose. dTTP + D-Glucose 1-phosphate <=> Diphosphate + dTDP-glucose (R02328, EC 2.7.7.24). Catalysed by glucose-1-phosphate thymidylyltransferase: NEA10_02135.
(2) dTDP-glucose => dTDP-4-oxo-6-deoxy-D-glucose. dTDP-glucose <=> dTDP-4-oxo-6-deoxy-D-glucose + H2O (R06513, EC 4.2.1.46). Catalysed by dTDP-glucose 4,6-dehydratase: rfbB (NEA10_08975).
(3) dTDP-4-oxo-6-deoxy-D-glucose <=> dTDP-4-dehydro-beta-L-rhamnose (R06514, EC 5.1.3.13). Catalysed by dTDP-4-dehydrorhamnose 3,5-epimerase: rfbC (NEA10_03120).
(4) dTDP-4-dehydro-beta-L-rhamnose => dTDP-L-rhamnose. dTDP-L-rhamnose + NADP+ <=> dTDP-4-dehydro-beta-L-rhamnose + NADPH + H+ (R02777, EC 1.1.1.133). Catalysed by dTDP-4-dehydrorhamnose reductase: rfbD (NEA10_03125).

## GDP-L-Fuc biosynthesis, GDP-Man => GDP-L-Fuc (module M01016, complete in this genome)
(1) GDP-mannose => GDP-4-dehydro-6-deoxy-D-mannose. GDP-mannose <=> GDP-4-dehydro-6-deoxy-D-mannose + H2O (R00888, EC 4.2.1.47). Catalysed by GDPmannose 4,6-dehydratase: gmd (NEA10_08445), NEA10_14890.
(2) GDP-4-dehydro-6-deoxy-D-mannose => GDP-L-fucose. GDP-L-fucose + NADP+ <=> GDP-4-dehydro-6-deoxy-D-mannose + NADPH + H+ (R05692, EC 1.1.1.271). Catalysed by GDP-L-fucose synthase: NEA10_08440.

## Further reactions
UDP-N-acetyl-alpha-D-glucosamine => UDP-2-acetamido-2,6-dideoxy-beta-L-arabino-hexos-4-ulose. UDP-N-acetyl-alpha-D-glucosamine <=> UDP-2-acetamido-2,6-dideoxy-beta-L-arabino-hexos-4-ulose + H2O (R09697, EC 4.2.1.115). Catalysed by UDP-N-acetylglucosamine 4,6-dehydratase: pseB (NEA10_13770).
UDP-glucose => UDP-glucuronate. UDP-glucose + H2O + 2 NAD+ <=> UDP-glucuronate + 2 NADH + 2 H+ (R00286, EC 1.1.1.22). Catalysed by UDPglucose 6-dehydrogenase: NEA10_12705.
D-glycero-beta-D-manno-Heptose 7-phosphate => D-glycero-beta-D-manno-Heptose 1,7-bisphosphate. ATP + D-glycero-beta-D-manno-Heptose 7-phosphate <=> ADP + D-glycero-beta-D-manno-Heptose 1,7-bisphosphate (R05646, EC 2.7.1.167). Catalysed by D-glycero-beta-D-manno-heptose-7-phosphate kinase: NEA10_14930.
D-glycero-beta-D-manno-Heptose 1-phosphate => ADP-D-glycero-beta-D-manno-heptose. ATP + D-glycero-beta-D-manno-Heptose 1-phosphate <=> Diphosphate + ADP-D-glycero-beta-D-manno-heptose (R05644, EC 2.7.7.70). Catalysed by D-glycero-beta-D-manno-heptose 1-phosphate adenylyltransferase: NEA10_18950.
CDP-3,6-dideoxy-D-glucose <=> CDP-3,6-dideoxy-D-mannose (R04266, EC 5.1.3.10). Catalysed by CDP-paratose 2-epimerase: NEA10_03525, NEA10_03535.
UDP-N-acetyl-alpha-D-glucosamine <=> UDP-N-acetyl-D-mannosamine (R00420, EC 5.1.3.14). Catalysed by UDP-N-acetylglucosamine 2-epimerase (non-hydrolysing): wecB (NEA10_03725).
D-Mannose 1-phosphate <=> GDP-mannose. GTP + D-Mannose 1-phosphate <=> Diphosphate + GDP-mannose (R00885, EC 2.7.7.13). Catalysed by mannose-1-phosphate guanylyltransferase: NEA10_05265; mannose-1-phosphate guanylyltransferase: NEA10_09965; mannose-1-phosphate guanylyltransferase / phosphomannomutase: NEA10_09195.
N-Acetyl-alpha-D-glucosamine 1-phosphate => UDP-N-acetyl-alpha-D-glucosamine. UTP + N-Acetyl-alpha-D-glucosamine 1-phosphate <=> Diphosphate + UDP-N-acetyl-alpha-D-glucosamine (R00416, EC 2.7.7.23). Catalysed by bifunctional UDP-N-acetylglucosamine pyrophosphorylase / glucosamine-1-phosphate N-acetyltransferase: glmU (NEA10_03230).

## Modules complete in this genome
dTDP-L-Rha biosynthesis, Glc-1P => dTDP-L-Rha (M00793)
GDP-L-Fuc biosynthesis, GDP-Man => GDP-L-Fuc (M01016)
